sulfate activation for sulfonation

Organism: Solanum tuberosum
Source: PotatoCyc table of 20230103 (computationally predicted pathway/genome database)

Identifier: PWY-5340
Synonyms: sulfation pathway
Pathway class: Sulfur Compound Metabolism; Metabolite Activation
Evidence in the reference record: experimental

Summary (from the reference record of this pathway):
General Background The sulfonation of biological compounds (sulfoconjugation) is a fundamental metabolic process, in which a sulfate group is added to an oxygen moiety to form a sulfate ester bond. The sulfonation of biomolecules occurs widely and results in a dramatic change in the physicochemical property of the sulfonated compounds. Sulfonated macromolecules such as a glycosaminoglycan, heparin or a glucosinolate are involved in many important processes, such as cell adhesion, hemostasis, the viscoelastic properties of connective tissue, and plant defense mechanisms. The sulfonation of tyrosine residues has been established as a post-translational modification for many secretory and membrane proteins (see MONOMER-12487) and sulfated versions of lipids such as sphingolipids and galactoglycerolipids are found in the brain, peripheral nerves, and reproductive tissues of mammals. In addition, sulfoconjugation is important in the biotransformation of many low molecular weight compounds such as neurotransmitters and hormones, including catecholamines, iodothyronines, and steroids, and in the production of plant secondary metabolites, such as glucosinolates. Another role for sulfonation is the detoxification and removal of drugs and xenobiotics compounds [PMID 9668121]. About This Pathway In the course of sulfonation, inorganic sulfate must be activated prior to being transferred to an acceptor molecule [PMID 13851709]. In many organisms, including plants and mammals, 3'-phosphoadenylyl-sulfate (PAPS) is used as the universal sulfonate donor for all sulfotransferase reactions [PMID 13575436, 6107250]. The activation of inorganic sulfate to form PAPS is achieved by the concerted action of two enzymes. The first step is catalyzed by CPLX0-7428 (also known as ATP-sulfurylase) and involves the reaction of inorganic sulfate with ATP to form adenosine 5'-phosphosulfate (APS) and inorganic pyrophosphate (PPi). This enzyme has an unfavorable equilibrium (Keq ~ 10^-7 M) in the direction of APS formation, and it has been postulated that the reaction is driven by the hydrolysis of PPi by a ubiquitous inorganic pyrophosphatase [PMID 2821345]. In Escherichia coli K12 it was found that the enzymes couples the formation of APS to hydrolysis of GTP [PMID 8117661]. The second step is catalyzed by CPLX0-7428 and involves the reaction of APS with ATP to form PAPS and ADP. It should be mentioned that in plants most of the APS is used for biosynthesis of L-cysteine and L-methionine via the further reduction of APS to sulfide (see sulfate reduction II (assimilatory)). In mammals, however, all of the APS is converted to PAPS and used for sulfonation. In bacteria, fungi, yeast and plants the two enzymes are found as separate polypeptide chains. In mammals the enzymes are physically linked on a single bifunctional protein [PMID 8180221]. For an extensive list of sulfonation reactions using 3'-phosphoadenylyl-sulfate, please look at that compound's page.

Steps:
1. H+ + sulfate + ATP => adenosine 5'-phosphosulfate + diphosphate (EC 2.7.7.4; SULFATE-ADENYLYLTRANS-RXN)
   enzyme: sulfate adenylyltransferase, encoded by Soltu.DM.03G000330, Soltu.DM.03G000340, Soltu.DM.09G025220
2. adenosine 5'-phosphosulfate + ATP => H+ + 3'-phosphoadenylyl-sulfate + ADP (EC 2.7.1.25; ADENYLYLSULFKIN-RXN)
   enzyme: adenylyl-sulfate kinase, encoded by Soltu.DM.02G007560, Soltu.DM.02G027700, Soltu.DM.10G026710

Genes (6): Soltu.DM.03G000330, Soltu.DM.03G000340, Soltu.DM.09G025220, Soltu.DM.02G007560, Soltu.DM.02G027700, Soltu.DM.10G026710
